# Sfxn3
Organism: Rattus norvegicus (translated from human by orthology)
Identifier: A0A8I6A2F4

Regulation collected from pathway and interaction resources:
1. Signalling regulators without a cited paper, each inhibits Sfxn3: Max, Myc [Wang]
2. Epas1 regulates transcription of Sfxn3 [PAZAR; PMID 20061373]
3. Myc (Myc proto-oncogene protein) induces transcription of Sfxn3 [DoRothEA-A, HTRI, HTRIdb, RegNetwork, TRED, DoRothEA confidence A; PMID 12747840]
4. Binding partners, no direction known: Cftr [HINT, SPIKE; PMID 17110338, 26618866, 17145710]; Scn3b [HINT, IntAct; PMID 33961781, 32296183]